Lipoprotein biosynthesis (signal peptide cleavage) in Trinickia caryophylli

Class: Protein modification. Proteins placed by automatic annotation (unreviewed entries).

Other members. Genes: lspA (SAMN06295900_12046, A0A1X7H1J5)
